Organism: Pseudolysinimonas yzui. Proteins placed by automatic annotation (unreviewed entries).

Member: assimilatory sulfite reductase (ferredoxin) (EC 1.8.7.1). Genes: GCM10011600_16660 (A0A8J3M0Z3)
  hydrogen sulfide + 6 oxidized [2Fe-2S]-[ferredoxin] + 3 H2O = sulfite + 6 reduced [2Fe-2S]-[ferredoxin] + 7 H(+) [RHEA:23132]

Pathway: nitrate reduction (assimilation) (nitrogen metabolism) in Pseudolysinimonas yzui.
